One subsystem of Gut microbiome atlas model msp_0583, a genome-scale metabolic model of unclassified Fournierella (metagenomic species pangenome msp_0583): 12 reactions.
The model file names no subsystems; reactions are grouped by the subsystem or pathway that their identifiers have in BiGG, VMH, KEGG or MetaCyc, so a group may be only a fragment of its pathway.

reaction | equation | compartment | EC | gene rule | PMID
L-2-Aminoadipate:2-oxoglutarate aminotransferase | 2-Oxoglutarate + L-2-Aminoadipate ⇌ L-Glutamate + 2-Oxoadipate | cytosol | 2.6.1.39 | - | -
Acetyl-L,L-diaminopimelate aminotransferase | 2-Oxoglutarate + N-acetyl-LL-2,6-diaminopimelate ⇌ L-Glutamate + L-2-Acetamido-6-oxopimelate | cytosol | 2.6.1.- | - | -
Acetyl-CoA:L-2,3,4,5-tetrahydrodipicolinate N2-acetyltransferase | H2O + Acetyl-CoA + tetrahydrodipicolinate ⇌ CoA + L-2-Acetamido-6-oxopimelate | cytosol | 2.3.1.89 | - | -
N6-Acetyl-LL-2,6-diaminoheptanedioate amidohydrolase | H2O + N-acetyl-LL-2,6-diaminopimelate → Acetate + LL-2,6-Diaminopimelate | cytosol | 3.5.1.47 | - | -
N-Succinyl-LL-2,6-diaminoheptanedioate amidohydrolase | H2O + N-Succinyl-L-2,6-diaminopimelate ⇌ Succinate + LL-2,6-Diaminopimelate | cytosol | 3.5.1.18 | - | -
LL-2,6-Diaminoheptanedioate 2-epimerase | LL-2,6-Diaminopimelate ⇌ meso-2,6-Diaminopimelate | cytosol | 5.1.1.7 | - | -
meso-2,6-Diaminoheptanedioate carboxy-lyase | H+ + meso-2,6-Diaminopimelate → CO2 + L-Lysine | cytosol | 4.1.1.20 | - | -
meso-2,6-diaminoheptanedioate:NADP+ oxidoreductase (deaminating) | H2O + NADP + meso-2,6-Diaminopimelate ⇌ NADPH + NH3 + H+ + L-2-Amino-6-oxopimelate | cytosol | 1.4.1.16 | - | -
UDP-N-acetylmuramoyl-L-alanyl-D-glutamate:meso-2,6- | ATP + meso-2,6-Diaminopimelate + UDP-N-acetylmuramoyl-L-alanyl-D-glutamate → ADP + Phosphate + H+ + UDP-N-acetylmuramoyl-L-alanyl-D-gamma-glutamyl-meso-2-6-diaminopimelate | cytosol | 6.3.2.13 | - | -
UDP-N-acetylmuramoyl-L-alanyl-D-glutamyl-meso-2,6- | ATP + Ala-Ala + UDP-N-acetylmuramoyl-L-alanyl-D-gamma-glutamyl-meso-2-6-diaminopimelate → ADP + Phosphate + H+ + UDP-N-acetylmuramoyl-L-alanyl-D-glutamyl-6-carboxy-L-lysyl-D-alanyl- D-alanine | cytosol | 6.3.2.10, 6.3.2.15 | - | -
2,3,4,5-Tetrahydrodipicolinate:NAD+ oxidoreductase | NAD + tetrahydrodipicolinate ⇌ NADH + H+ + Dihydrodipicolinate | cytosol | 1.3.1.26 | - | -
2,3,4,5-Tetrahydrodipicolinate:NADP+ oxidoreductase | NADP + tetrahydrodipicolinate ⇌ NADPH + H+ + Dihydrodipicolinate | cytosol | 1.3.1.26 | - | -

Subsystem: Lysine biosynthesis